L-ascorbate biosynthesis in Stackebrandtia albiflava

Class: Cofactor biosynthesis. Proteins placed by automatic annotation (unreviewed entries).

Other members. Genes: LX16_4334 (A0A562UR81)
